# Cobalamin transport and metabolism - Spongiibacter taiwanensis
KEGG pathway staw04980
Organism: Spongiibacter taiwanensis (Prokaryotes > Bacteria > other Gammaproteobacteria > Spongiibacter)
Projected from a reference pathway through KEGG orthologs, so not all of it need apply to this organism.
Only part of this genome's gene assignments is listed here.
Class: Organismal Systems > Digestive system

Interactions and regulation (reference wiring, genes placed by orthology):
* Key: -> activation, -| inhibition, => induced expression, =| repressed expression, --- binding, -+- dissociation, ..> indirect effect, -/- lost interaction, ... state change.
* NCG89_05560 [MMAB] -> Cob(II)alamin (binding/association)
* Cobamide coenzyme -> scpA
* Cobamide coenzyme --- meaB
* meaB --- scpA

Genes:
* metH (NCG89_01165): methionine synthase [K00548; EC 2.1.1.13]
* NCG89_05560: cob(I)yrinic acid a,c-diamide adenosyltransferase [K00798; EC 2.5.1.17]
* scpA (NCG89_01455): methylmalonyl-CoA mutase [K01847; EC 5.4.99.2]
* meaB (NCG89_01450): GTPase [K07588; EC 3.6.5.-]
